Glycolysis in Flavobacterium fluvii

Class: Carbohydrate degradation. Proteins placed by automatic annotation (unreviewed entries).

Sub-pathway: D-glyceraldehyde 3-phosphate and glycerone phosphate from D-glucose
Step 2 of 4: glucose-6-phosphate isomerase (EC 5.3.1.9). Genes: pgi (SAMN05443549_101368, A0A1M5EJM1)
  alpha-D-glucose 6-phosphate = beta-D-fructose 6-phosphate [RHEA:11816]
Step 3 of 4: diphosphate--fructose-6-phosphate 1-phosphotransferase (EC 2.7.1.90). Genes: SAMN05443549_11110 (A0A1M5PJR3)
  beta-D-fructose 6-phosphate + diphosphate = beta-D-fructose 1,6-bisphosphate + phosphate + H(+) [RHEA:13613]
Step 3 of 4: 6-phosphofructokinase (EC 2.7.1.11). Genes: pfkA (SAMN05443549_105131, A0A1M5L9Q3)
  beta-D-fructose 6-phosphate + ATP = beta-D-fructose 1,6-bisphosphate + ADP + H(+) [RHEA:16109]
Step 4 of 4: fructose-bisphosphate aldolase (EC 4.1.2.13). Genes: SAMN05443549_1011002 (A0A1M5FY28)
  beta-D-fructose 1,6-bisphosphate = D-glyceraldehyde 3-phosphate + dihydroxyacetone phosphate [RHEA:14729]

Sub-pathway: D-glyceraldehyde 3-phosphate from glycerone phosphate
Step 1 of 1: triose-phosphate isomerase (EC 5.3.1.1). Genes: tpiA (SAMN05443549_10239, A0A1M5H1L2)
  D-glyceraldehyde 3-phosphate = dihydroxyacetone phosphate [RHEA:18585]

Sub-pathway: pyruvate from D-glyceraldehyde 3-phosphate
Step 2 of 5: phosphoglycerate kinase (EC 2.7.2.3). Genes: pgk (SAMN05443549_101515, A0A1M5EWU8)
  (2R)-3-phosphoglycerate + ATP = (2R)-3-phospho-glyceroyl phosphate + ADP [RHEA:14801]
Step 3 of 5: phosphoglycerate mutase (2,3-diphosphoglycerate-dependent) (EC 5.4.2.11); phosphoglycerate mutase (2,3-diphosphoglycerate-independent) (EC 5.4.2.12). Genes: gpmI (SAMN05443549_1011061, A0A1M5G273)
  (2R)-2-phosphoglycerate = (2R)-3-phosphoglycerate [RHEA:15901]
Step 4 of 5: phosphopyruvate hydratase (EC 4.2.1.11). Genes: eno (SAMN05443549_103119, A0A1M5IJ83)
  (2R)-2-phosphoglycerate = phosphoenolpyruvate + H2O [RHEA:10164]
Step 5 of 5: pyruvate kinase (EC 2.7.1.40). Genes: SAMN05443549_101360 (A0A1M5EJ29)
  pyruvate + ATP = phosphoenolpyruvate + ADP + H(+) [RHEA:18157]
